One subsystem of AGORA2 Enterococcus flavescens ERR2221403, a genome-scale metabolic model of Enterococcus flavescens ERR2221403, version 2.01: 4 reactions and 4 genes.

1. Erythrose 4-phosphate dehydrogenase, EC 1.2.1.72
   D-Erythrose 4-phosphate + H2O + NAD+ <-> 4-Phospho-D-erythronate + 2 H+ + NADH  (cytosol)
   Genes: ERR2221403.contigs.RAST.CDS.1392 or ERR2221403.contigs.RAST.CDS.189

2. Pyridoxine biosynthesis glutamine amidotransferase, EC 2.4.2.-
   Glyceraldehyde 3-phosphate + L-glutamine + D-ribulose 5-phosphate(2-) -> L-glutamate + 3 H2O + H+ + phosphate + Pyridoxal 5-phosphate  (cytosol)

3. O-Phospho-4-hydroxy-L-threonine:2-oxoglutarate aminotransferase, EC 2.6.1.52
   L-glutamate + 2-Oxo-3-hydroxy-4-phosphobutanoate <-> 2-Oxoglutarate + O-Phospho-4-hydroxy-L-threonine  (cytosol)
   Genes: ERR2221403.contigs.RAST.CDS.1712

4. 4-Hydroxy-L-threonine synthase, EC 4.2.3.1
   H2O + O-Phospho-4-hydroxy-L-threonine -> 4-Hydroxy-L-threonine + phosphate  (cytosol)
   Genes: ERR2221403.contigs.RAST.CDS.2488

Genes: ERR2221403.contigs.RAST.CDS.2488, ERR2221403.contigs.RAST.CDS.1392, ERR2221403.contigs.RAST.CDS.189, ERR2221403.contigs.RAST.CDS.1712

Subsystem: Vitamin B6 metabolism